Organism: Methanoregula formicica SMSP. Proteins placed by automatic annotation (unreviewed entries).

Sub-pathway: cob(II)yrinate a,c-diamide from sirohydrochlorin (anaerobic route)
Step 10 of 10: cobyrinate a,c-diamide synthase (glutamine-hydrolyzing) (EC 6.3.5.11); Ni-sirohydrochlorin a,c-diamide synthase (EC 6.3.5.12). Genes: cbiA (Metfor_1658, L0HDA7), cbiA (Metfor_0921, L0HDV7), cbiA (Metfor_1747, L0HG64)
  cob(II)yrinate + 2 L-glutamine + 2 ATP + 2 H2O = cob(II)yrinate a,c diamide + 2 L-glutamate + 2 ADP + 2 phosphate + 2 H(+) [RHEA:26289]
  Ni-sirohydrochlorin + 2 L-glutamine + 2 ATP + 2 H2O = Ni-sirohydrochlorin a,c-diamide + 2 L-glutamate + 2 ADP + 2 phosphate + 2 H(+) [RHEA:52896]

Sub-pathway: adenosylcobalamin from cob(II)yrinate a,c-diamide
Step 7 of 7: adenosylcobinamide-GDP ribazoletransferase (EC 2.7.8.26). Genes: cobS (Metfor_2509, L0HJK7)
  alpha-ribazole 5'-phosphate + adenosylcob(III)inamide-GDP = adenosylcob(III)alamin 5'-phosphate + GMP + H(+) [RHEA:23560]
  alpha-ribazole + adenosylcob(III)inamide-GDP = adenosylcob(III)alamin + GMP + H(+) [RHEA:16049]

Not placed at a step:
Other members. Genes: cbiN (Metfor_0935, L0HD86), cobD (Metfor_0172, L0HDU3), cobQ (Metfor_1073, L0HEB4), Metfor_1472 (L0HFD0), Metfor_1477 (L0HFD5), cbiM (Metfor_0934, L0HFW8), Metfor_1474 (L0HGQ0), Metfor_1475 (L0HHE3)

Pathway: adenosylcobalamin biosynthesis (cofactor biosynthesis) in Methanoregula formicica SMSP.
